One subsystem of EMBL GEMs Deinococcus marmoris DSM 12784, a genome-scale metabolic model of Deinococcus marmoris DSM 12784: 6 reactions and 2 genes.
The model file names no subsystems; reactions are grouped by the subsystem or pathway that their identifiers have in BiGG, VMH, KEGG or MetaCyc, so a group may be only a fragment of its pathway.

- H2O + Xylan (4 backbone units, 1 glcur side chain) ⇌ D-Glucuronate + Xylotetraose in the cytosol. Alpha-glucuronidase, de-branching xylan, no gene assigned.
- 3 H2O + Xylotetraose ⇌ 4 D-Xylose in the cytosol. Exo-xylosidase, encoded by WP_029480662.1.
- 2 H2O + Xylotriose ⇌ 3 D-Xylose in the cytosol. Exo-xylosidase, encoded by WP_029480662.1.
- H2O + Xylobiose ⇌ 2 D-Xylose in the cytosol. Exo-xylosidase, encoded by WP_029480662.1.
- H2O + Xylan (12 backbone units, 3 glcur side chain) → Xylan (4 backbone units, 1 glcur side chain) + Xylan (8 backbone units, 2 glcur side chain) in the extracellular space. Xylanase (endo-acting) (extracellular), encoded by WP_051655085.1.
- H2O + Xylan (8 backbone units, 2 glcur side chain) → 2 Xylan (4 backbone units, 1 glcur side chain) in the extracellular space. Xylanase (endo-acting) (extracellular), encoded by WP_051655085.1.

Genes: WP_051655085.1, WP_029480662.1

Subsystem: Xylan Metabolism